TRNA-queuosine biosynthesis in Hymenobacter persicinus

Class: tRNA modification. Proteins placed by automatic annotation (unreviewed entries).

Member: tRNA-guanosine(34) preQ1 transglycosylase (EC 2.4.2.29). Genes: tgt (EWM57_18160, A0A4Q5L928)
  7-aminomethyl-7-carbaguanine + guanosine(34) in tRNA = 7-aminomethyl-7-carbaguanosine(34) in tRNA + guanine [RHEA:24104]
Member: S-adenosylmethionine:tRNA ribosyltransferase-isomerase (EC 2.4.99.17). Genes: queA (EWM57_09075, A0A4Q5LBV1), queA (EWM57_09770, A0A4Q5LCB2)
  7-aminomethyl-7-carbaguanosine(34) in tRNA + S-adenosyl-L-methionine = epoxyqueuosine(34) in tRNA + adenine + L-methionine + 2 H(+) [RHEA:32155]
Member: epoxyqueuosine reductase (EC 1.17.99.6). Genes: queG (EWM57_00770, A0A4Q5LFN0)
  epoxyqueuosine(34) in tRNA + AH2 = queuosine(34) in tRNA + A + H2O [RHEA:32159]
